Pathway: Proteasome - Onychostoma macrolepis
KEGG pathway omc03050
Organism: Onychostoma macrolepis (Eukaryotes > Animals > Fishes > Cypriniformes)
The steps and any description are KEGG's general ones. This genome's genes are matched to them by orthology.
Class: Genetic Information Processing > Folding, sorting and degradation

Genes
  psma1 (131534503): proteasome subunit alpha type-1 [K02725; EC 3.4.25.1]
  psma2a (131522604): proteasome subunit alpha type-2 [K02726; EC 3.4.25.1]
  psma2b (131526135): proteasome_alpha_type_2 domain-containing protein [K02726; EC 3.4.25.1]
  psma3 (131522816): proteasome subunit alpha type-3 [K02727; EC 3.4.25.1]
  psma4 (131534968): proteasome subunit alpha type-4 [K02728; EC 3.4.25.1]
  psma5 (131549053): proteasome subunit alpha type-5 [K02729; EC 3.4.25.1]
  psma6l (131520459): proteasome 20S subunit alpha 6, like [K02730; EC 3.4.25.1]
  psma6a (131523160): proteasome subunit alpha type-6a [K02730; EC 3.4.25.1]
  psma6b (131527643): proteasome subunit alpha type-6 [K02730; EC 3.4.25.1]
  psma8 (131527764): proteasome subunit alpha-type 8 [K02731; EC 3.4.25.1]
  psmb1 (131552512): proteasome subunit beta type-1 [K02732; EC 3.4.25.1]
  psmb2 (131526264): proteasome subunit beta type-2 [K02734; EC 3.4.25.1]
  psmb3 (131542515): proteasome subunit beta type-3 [K02735; EC 3.4.25.1]
  psmb4 (131525582): proteasome subunit beta type-4 [K02736; EC 3.4.25.1]
  psmb5 (131531412): proteasome subunit beta type-5 [K02737; EC 3.4.25.1]
  psmb12 (131525722): proteasome 20S subunit beta 12 [K02738; EC 3.4.25.1]
  psmb6 (131532208): proteasome subunit beta type-6 [K02738; EC 3.4.25.1]
  psmb13a (131525720): LOW QUALITY PROTEIN: proteasome 20S subunit beta 13a [K02739; EC 3.4.25.1]
  psmb10 (131526302): proteasome subunit beta type-10 [K02739; EC 3.4.25.1]
  psmb7 (131528793): proteasome subunit beta type-7 isoform X1 [K02739; EC 3.4.25.1]
  131525171: proteasome subunit beta type-8-like [K02740; EC 3.4.25.1]
  psmb8a (131525721): proteasome subunit beta type-8 [K02740; EC 3.4.25.1]
  psmb9a (131525758): proteasome subunit beta type-9 [K02741; EC 3.4.25.1]
  psmd2 (131520762): 26S proteasome regulatory subunit N1 [K03028]
  psmd4b (131522100): 26S proteasome regulatory subunit N10 [K03029]
  psmd4a (131526394): 26S proteasome regulatory subunit N10 [K03029]
  psmd14 (131549020): 26S proteasome non-ATPase regulatory subunit 14 [K03030]
  psmd8 (131524344): 26S proteasome regulatory subunit N12 [K03031]
  psmd1 (131530126): 26S proteasome regulatory subunit N2 [K03032]
  psmd3 (131525980): 26S proteasome regulatory subunit N3 [K03033]
  psmd12 (131542964): 26S proteasome regulatory subunit N5 [K03035]
  psmd11a (131536064): 26S proteasome regulatory subunit N6 [K03036]
  psmd11b (131551438): 26S proteasome regulatory subunit N6 [K03036]
  psmd6 (131549204): 26S proteasome regulatory subunit N7 [K03037]
  psmd7 (131544125): 26S proteasome regulatory subunit N8 [K03038]
  psmd13 (131534898): 26S proteasome regulatory subunit N9 [K03039]
  psmc2 (131539232): 26S proteasome regulatory subunit T1 [K03061]
  psmc1a (131523398): 26S proteasome regulatory subunit T2 [K03062]
  psmc1b (131527652): 26S proteasome regulatory subunit T2 [K03062]
  psmc4 (131522443): 26S proteasome regulatory subunit T3 [K03063]
  psmc6 (131526771): 26S proteasome regulatory subunit T4 [K03064]
  psmc3 (131544012): 26S proteasome regulatory subunit T5 [K03065]
  psmc5 (131551474): 26S proteasome regulatory subunit T6 [K03066]
  ifng1 (131539259): interferon gamma 1 isoform X1 [K04687]
  131531719: 26S proteasome regulatory subunit N13 [K06691]
  adrm1 (131531797): 26S proteasome regulatory subunit N13 [K06691]
  psmd9 (131543300): 26S proteasome regulatory subunit N4 [K06693]
  psme1 (131533133): proteasome activator subunit 1 (PA28 alpha) [K06696]
  psme2 (131550938): proteasome activator subunit 2 (PA28 beta) [K06697]
  psme3 (131550811): proteasome activator subunit 3 (PA28 gamma) [K06698]
  psme4b (131551036): proteasome activator subunit 4 [K06699]
  psme4a (131552458): proteasome activator subunit 4 [K06699]
  psmf1 (131542908): proteasome inhibitor subunit 1 (PI31) [K06700]
  sem1 (131525492): 26S proteasome complex subunit SEM1 [K10881]
  psmb11b (131532169): 20S proteasome subunit beta 11 [K11598; EC 3.4.25.1]
  psmb11a (131532501): 20S proteasome subunit beta 11 [K11598; EC 3.4.25.1]
  pomp (131529157): proteasome maturation protein [K11599]
